Organism: Populus trichocarpa
Source: MapMan bin assignment (PLAZA 5.0) (part 1 of 2)

DNA-dependent polymerase (Pol) complexes (36):
LOC112326824 LOC127904847 LOC18099128 LOC18099840 LOC18100279 LOC18100431 LOC18102490 LOC18104532 LOC18104533 LOC18105995 LOC7454993 LOC7455807 LOC7456265 LOC7458931 LOC7460237 LOC7464475 LOC7465421 LOC7467656 LOC7471115 LOC7473447 LOC7474023 LOC7475018 LOC7475518 LOC7477131 LOC7477407
LOC7484401 LOC7485677 LOC7487005 LOC7487012 LOC7490057 LOC7490920 LOC7491348 LOC7491904 LOC7498035 Potri.001G179300 Potri.013G072000

Polymerase I-dependent transcription (8):
LOC7473161, LOC7492940, LOC7457513, LOC7496564, LOC18094841, LOC7491437, LOC7480445, LOC7463124

Polymerase II-dependent transcription (223):
LOC7457897, LOC7471561, LOC112324117, LOC7461331, LOC7483938, LOC7493853, LOC18097318, LOC18101564, LOC18098586, LOC7464420, LOC7458593, LOC7464055, LOC7472098, LOC7486654, LOC7472752, LOC7487883, LOC7459023, LOC7484577, LOC7469914, LOC7493937, LOC7470029, LOC7490820, LOC7490819, LOC7477418, LOC7458912,
LOC7484632, LOC7491295, LOC7462528, LOC18101990, LOC18098039, LOC7456232, LOC18105738, LOC18102993, LOC18102012, LOC7461933, LOC7497326, LOC7462851, LOC7456334, LOC7460055, Potri.012G119500, LOC18094417, LOC7486075, LOC7454916, LOC18105691, Potri.006G099402, LOC7461357, Potri.004G126720, LOC7472543, LOC7474195, LOC7471166,
LOC7477167, LOC7475561, LOC18111076, LOC7460536, LOC127905648, LOC7465342, Potri.010G108350, LOC18099925, LOC18100163, LOC7476802, LOC18104012, LOC7465064, LOC7465449, LOC7486490, LOC18094701, LOC7489675, LOC7494075, LOC7480583, LOC112325634, LOC18098692, Potri.006G099302, Potri.005G126902, LOC7491456, LOC7474040, LOC7471051,
LOC7494297, Potri.007G057900, LOC7456803, LOC7496941, LOC7476878, LOC7453610, LOC7465413, LOC7466799, LOC7485263, LOC7463581, LOC18095283, LOC7478594, LOC7485448, LOC7462650, LOC7471836, LOC7467601, LOC7487124, LOC7480701, LOC7456679, LOC7455794, LOC7497338, LOC7470541, LOC7484647, LOC7468111, LOC18110001,
LOC7462031, LOC18096675, LOC18102996, LOC7478355, LOC18100353, LOC7471099, LOC7493193, Potri.019G033300, LOC7461648, LOC7458998, LOC7497532, LOC7474085, LOC7453709, LOC7466730, LOC7474985, LOC18100352, LOC112323674, LOC7495671, LOC18107601, LOC18098995, LOC18100755, LOC7455519, LOC7494288, LOC7470582, LOC7458490,
LOC7491883, LOC7487521, LOC7495223, LOC7457637, LOC18096651, LOC18105225, LOC7454727, LOC7476672, LOC7461207, LOC7454685, LOC7468698, LOC7489451, LOC18106307, LOC7458896, LOC7478108, LOC7460270, LOC7462515, LOC7454243, LOC7475675, Potri.005G225200, LOC7456005, LOC7487682, LOC7457707, LOC7467397, Potri.006G146700,
LOC7484022, LOC7498166, LOC7457991, LOC7489149, LOC7486566, LOC7482905, LOC18101081, LOC7463699, LOC7457930, LOC7481594, Potri.005G061432, LOC18105528, LOC18102087, LOC7490816, LOC7458250, LOC7472482, LOC7455790, LOC7479707, LOC7454302, Potri.003G157450, LOC18105526, LOC7495686, LOC7471964, LOC18103846, LOC18097674,
LOC7479639, LOC7480178, LOC7469148, LOC18099485, LOC7474439, LOC7475005, LOC7477820, LOC18098127, LOC7455510, LOC7458430, LOC7497868, LOC7490896, LOC7490081, LOC7489425, LOC7488095, LOC7468541, LOC18094284, LOC7478099, LOC7475177, LOC7490310, LOC7473606, LOC7496793, LOC7491914, LOC18098970, LOC18096641,
LOC7479619, LOC7465090, LOC7458647, LOC7455795, LOC7478059, LOC7496581, LOC7466913, LOC7487671, LOC7467062, LOC7492107, LOC7462133, LOC18096143, LOC7469362, LOC7455514, LOC7458535, LOC7478729, LOC18096815, LOC7454564, LOC7472501, LOC18097717, LOC7458084, LOC18100364, LOC7471585

Polymerase III-dependent transcription (28):
- Potri.003G221301
- Potri.014G085200
- LOC7460834 (uncharacterized LOC7460834)
- LOC7489675 (TATA-box-binding protein 2)
- LOC7478022 (uncharacterized LOC7478022)
- Potri.001G402700
- LOC7475788 (transcription factor IIIA)
- Potri.019G033300
- Potri.018G000800
- LOC18100354 (uncharacterized LOC18100354)
- LOC18099314 (uncharacterized LOC18099314)
- LOC18098296 (zinc finger transcription factor YY1)
- LOC7465496 (DNA-directed RNA polymerase III subunit rpc4)
- LOC7459798 (uncharacterized LOC7459798)
- LOC7481510 (transcription factor IIIB 60 kDa subunit)
- LOC112326972 (uncharacterized LOC112326972)
- LOC7483552 (uncharacterized LOC7483552)
- Potri.001G003700
- LOC18111193 (zinc finger transcription factor YY1)
- LOC18104416 (transcription factor IIIA)
- LOC7475967 (uncharacterized LOC7475967)
- LOC7472518 (uncharacterized LOC7472518)
- LOC18104608 (uncharacterized LOC18104608)
- LOC18095052 (transcription factor IIIB 60 kDa subunit)
- LOC7465611 (uncharacterized LOC7465611)
- LOC18096721 (uncharacterized LOC18096721)
- LOC7474050 (uncharacterized LOC7474050)
- Potri.013G129500

Transcriptional regulation (2468):
LOC112323250, LOC112323510, LOC112323524, LOC112323826, LOC112323858, LOC112324026, LOC112324045, LOC112324184, LOC112324492, LOC112324568, LOC112324606, LOC112324635, LOC112324661, LOC112324718, LOC112324737, LOC112324761, LOC112324997, LOC112325001, LOC112325309, LOC112325574, LOC112325730, LOC112325803, LOC112325951, LOC112325955, LOC112325972,
LOC112326029, LOC112326676, LOC112326821, LOC112326859, LOC112326949, LOC112327023, LOC112327031, LOC112327143, LOC112327176, LOC112327500, LOC112327954, LOC112328214, LOC112328385, LOC112328418, LOC112328455, LOC112329130, LOC127903877, LOC127903886, LOC127904072, LOC127904102, LOC127904115, LOC127904297, LOC127904407, LOC127904444, LOC127904496,
LOC127904682, LOC127904732, LOC127904817, LOC127905436, LOC127905462, LOC127905560, LOC127905795, LOC127905913, LOC18093969, LOC18093980, LOC18093982, LOC18093984, LOC18094020, LOC18094057, LOC18094082, LOC18094090, LOC18094095, LOC18094127, LOC18094129, LOC18094138, LOC18094145, LOC18094153, LOC18094155, LOC18094159, LOC18094165,
LOC18094168, LOC18094172, LOC18094173, LOC18094179, LOC18094188, LOC18094205, LOC18094213, LOC18094260, LOC18094278, LOC18094307, LOC18094313, LOC18094338, LOC18094348, LOC18094393, LOC18094419, LOC18094428, LOC18094432, LOC18094437, LOC18094445, LOC18094494, LOC18094503, LOC18094505, LOC18094549, LOC18094561, LOC18094584,
LOC18094585, LOC18094593, LOC18094595, LOC18094599, LOC18094615, LOC18094623, LOC18094636, LOC18094650, LOC18094682, LOC18094704, LOC18094778, LOC18094816, LOC18094822, LOC18094856, LOC18094865, LOC18094979, LOC18094991, LOC18095070, LOC18095142, LOC18095205, LOC18095297, LOC18095390, LOC18095416, LOC18095445, LOC18095479,
LOC18095481, LOC18095528, LOC18095551, LOC18095552, LOC18095562, LOC18095574, LOC18095622, LOC18095625, LOC18095667, LOC18095864, LOC18095881, LOC18095890, LOC18095922, LOC18095998, LOC18096106, LOC18096185, LOC18096237, LOC18096308, LOC18096332, LOC18096346, LOC18096353, LOC18096377, LOC18096378, LOC18096404, LOC18096406,
LOC18096462, LOC18096466, LOC18096557, LOC18096574, LOC18096584, LOC18096589, LOC18096609, LOC18096682, LOC18096695, LOC18096697, LOC18096713, LOC18096729, LOC18096826, LOC18096868, LOC18096876, LOC18096884, LOC18096932, LOC18096953, LOC18096962, LOC18096965, LOC18096966, LOC18096971, LOC18096974, LOC18096981, LOC18096998,
LOC18097012, LOC18097029, LOC18097045, LOC18097072, LOC18097074, LOC18097110, LOC18097112, LOC18097114, LOC18097139, LOC18097170, LOC18097269, LOC18097288, LOC18097302, LOC18097366, LOC18097368, LOC18097403, LOC18097442, LOC18097478, LOC18097480, LOC18097482, LOC18097491, LOC18097503, LOC18097648, LOC18097667, LOC18097722,
LOC18097760, LOC18097783, LOC18097788, LOC18097795, LOC18097796, LOC18097827, LOC18097848, LOC18097849, LOC18097852, LOC18097973, LOC18097997, LOC18098000, LOC18098062, LOC18098073, LOC18098098, LOC18098100, LOC18098126, LOC18098143, LOC18098145, LOC18098174, LOC18098177, LOC18098178, LOC18098179, LOC18098199, LOC18098203,
LOC18098205, LOC18098221, LOC18098238, LOC18098254, LOC18098256, LOC18098279, LOC18098300, LOC18098301, LOC18098351, LOC18098365, LOC18098374, LOC18098384, LOC18098444, LOC18098446, LOC18098452, LOC18098569, LOC18098618, LOC18098689, LOC18098802, LOC18098837, LOC18098947, LOC18098953, LOC18098966, LOC18098987, LOC18099016,
LOC18099019, LOC18099093, LOC18099147, LOC18099174, LOC18099189, LOC18099201, LOC18099212, LOC18099222, LOC18099228, LOC18099232, LOC18099234, LOC18099236, LOC18099244, LOC18099246, LOC18099267, LOC18099269, LOC18099272, LOC18099274, LOC18099283, LOC18099298, LOC18099302, LOC18099304, LOC18099306, LOC18099308, LOC18099311,
LOC18099359, LOC18099369, LOC18099377, LOC18099378, LOC18099379, LOC18099380, LOC18099385, LOC18099397, LOC18099441, LOC18099442, LOC18099476, LOC18099489, LOC18099497, LOC18099553, LOC18099585, LOC18099612, LOC18099613, LOC18099637, LOC18099644, LOC18099657, LOC18099713, LOC18099714, LOC18099716, LOC18099818, LOC18099855,
LOC18099859, LOC18099878, LOC18099885, LOC18099914, LOC18099953, LOC18099958, LOC18100011, LOC18100050, LOC18100054, LOC18100062, LOC18100083, LOC18100087, LOC18100105, LOC18100133, LOC18100146, LOC18100166, LOC18100170, LOC18100187, LOC18100208, LOC18100218, LOC18100239, LOC18100248, LOC18100250, LOC18100273, LOC18100300,
LOC18100303, LOC18100304, LOC18100309, LOC18100351, LOC18100371, LOC18100387, LOC18100399, LOC18100418, LOC18100433, LOC18100496, LOC18100513, LOC18100523, LOC18100572, LOC18100621, LOC18100642, LOC18100695, LOC18100707, LOC18100766, LOC18100776, LOC18100783, LOC18100839, LOC18100847, LOC18100861, LOC18100889, LOC18100908,
LOC18100934, LOC18101074, LOC18101078, LOC18101126, LOC18101128, LOC18101180, LOC18101209, LOC18101221, LOC18101226, LOC18101228, LOC18101244, LOC18101280, LOC18101447, LOC18101467, LOC18101515, LOC18101537, LOC18101538, LOC18101539, LOC18101598, LOC18101601, LOC18101602, LOC18101603, LOC18101693, LOC18101703, LOC18101847,
LOC18101848, LOC18101866, LOC18101870, LOC18101897, LOC18101974, LOC18102068, LOC18102111, LOC18102166, LOC18102239, LOC18102315, LOC18102323, LOC18102366, LOC18102395, LOC18102534, LOC18102535, LOC18102538, LOC18102627, LOC18102630, LOC18102688, LOC18102719, LOC18102793, LOC18102797, LOC18102923, LOC18102973, LOC18103014,
LOC18103032, LOC18103035, LOC18103038, LOC18103041, LOC18103043, LOC18103045, LOC18103048, LOC18103055, LOC18103057, LOC18103058, LOC18103074, LOC18103082, LOC18103089, LOC18103098, LOC18103101, LOC18103102, LOC18103183, LOC18103285, LOC18103292, LOC18103293, LOC18103446, LOC18103453, LOC18103558, LOC18103570, LOC18103574,
LOC18103683, LOC18103714, LOC18103745, LOC18103792, LOC18103802, LOC18103947, LOC18103960, LOC18104023, LOC18104059, LOC18104112, LOC18104119, LOC18104178, LOC18104205, LOC18104206, LOC18104241, LOC18104299, LOC18104321, LOC18104334, LOC18104335, LOC18104343, LOC18104406, LOC18104407, LOC18104419, LOC18104422, LOC18104436,
LOC18104459, LOC18104475, LOC18104478, LOC18104505, LOC18104517, LOC18104522, LOC18104525, LOC18104553, LOC18104561, LOC18104565, LOC18104588, LOC18104618, LOC18104629, LOC18104672, LOC18104763, LOC18104834, LOC18104849, LOC18104859, LOC18104860, LOC18104861, LOC18104865, LOC18104866, LOC18104867, LOC18104874, LOC18104876,
LOC18104883, LOC18104913, LOC18104942, LOC18104957, LOC18104959, LOC18104960, LOC18104963, LOC18105005, LOC18105008, LOC18105041, LOC18105054, LOC18105055, LOC18105057, LOC18105058, LOC18105082, LOC18105093, LOC18105133, LOC18105142, LOC18105161, LOC18105162, LOC18105169, LOC18105177, LOC18105185, LOC18105187, LOC18105244,
LOC18105255, LOC18105301, LOC18105351, LOC18105378, LOC18105511, LOC18105544, LOC18105565, LOC18105572, LOC18105577, LOC18105581, LOC18105583, LOC18105584, LOC18105585, LOC18105597, LOC18105607, LOC18105609, LOC18105671, LOC18105680, LOC18105711, LOC18105712, LOC18105755, LOC18105770, LOC18105801, LOC18105808, LOC18105842,
LOC18105853, LOC18105860, LOC18105897, LOC18106009, LOC18106010, LOC18106190, LOC18106209, LOC18106274, LOC18106319, LOC18106446, LOC18106463, LOC18106485, LOC18106519, LOC18106532, LOC18106549, LOC18106592, LOC18106596, LOC18106632, LOC18106646, LOC18106786, LOC18106803, LOC18106811, LOC18106813, LOC18106815, LOC18106820,
LOC18106838, LOC18106876, LOC18106892, LOC18106901, LOC18106913, LOC18106928, LOC18106932, LOC18106978, LOC18106997, LOC18107001, LOC18107011, LOC18107020, LOC18107033, LOC18107036, LOC18107051, LOC18107101, LOC18107119, LOC18107140, LOC18107219, LOC18107224, LOC18107342, LOC18107344, LOC18107345, LOC18107365, LOC18107400,
LOC18107402, LOC18107444, LOC18107453, LOC18107497, LOC18107503, LOC18107539, LOC18107554, LOC18107608, LOC18107611, LOC18107616, LOC18107670, LOC18107701, LOC18107746, LOC18107849, LOC18107887, LOC18107901, LOC18108059, LOC18108068, LOC18108101, LOC18108259, LOC18108277, LOC18108359, LOC18108387, LOC18108494, LOC18108549,
LOC18108554, LOC18108574, LOC18108596, LOC18108637, LOC18108657, LOC18108930, LOC18109054, LOC18109206, LOC18109303, LOC18109673, LOC18109687, LOC18109720, LOC18109866, LOC18110271, LOC18110347, LOC18111080, LOC18111081, LOC18111103, LOC18111206, LOC18111287, LOC18111297, LOC7453583, LOC7453588, LOC7453606, LOC7453607,
LOC7453632, LOC7453642, LOC7453722, LOC7453725, LOC7453753, LOC7453755, LOC7453769, LOC7453789, LOC7453795, LOC7453851, LOC7453864, LOC7453868, LOC7453875, LOC7453880, LOC7453898, LOC7453900, LOC7453925, LOC7453932, LOC7453934, LOC7453941, LOC7453942, LOC7453944, LOC7453949, LOC7453950, LOC7453980,
LOC7454000, LOC7454015, LOC7454026, LOC7454027, LOC7454234, LOC7454250, LOC7454336, LOC7454341, LOC7454376, LOC7454399, LOC7454456, LOC7454458, LOC7454469, LOC7454480, LOC7454495, LOC7454505, LOC7454506, LOC7454527, LOC7454530, LOC7454560, LOC7454584, LOC7454592, LOC7454596, LOC7454678, LOC7454724,
LOC7454733, LOC7454744, LOC7454843, LOC7454879, LOC7454914, LOC7454919, LOC7454926, LOC7454934, LOC7454952, LOC7455202, LOC7455203, LOC7455204, LOC7455210, LOC7455239, LOC7455367, LOC7455384, LOC7455394, LOC7455396, LOC7455399, LOC7455402, LOC7455410, LOC7455426, LOC7455427, LOC7455630, LOC7455638,
LOC7455658, LOC7455767, LOC7455773, LOC7455784, LOC7455815, LOC7455850, LOC7455852, LOC7455880, LOC7455910, LOC7455933, LOC7456000, LOC7456008, LOC7456069, LOC7456085, LOC7456091, LOC7456192, LOC7456205, LOC7456210, LOC7456234, LOC7456243, LOC7456246, LOC7456266, LOC7456278, LOC7456280, LOC7456286,
LOC7456306, LOC7456313, LOC7456345, LOC7456348, LOC7456355, LOC7456372, LOC7456643, LOC7456652, LOC7456780, LOC7456784, LOC7456789, LOC7456791, LOC7456799, LOC7456824, LOC7456825, LOC7456843, LOC7456845, LOC7456894, LOC7456908, LOC7456909, LOC7456918, LOC7456928, LOC7457118, LOC7457128, LOC7457138,
LOC7457158, LOC7457173, LOC7457349, LOC7457357, LOC7457359, LOC7457362, LOC7457378, LOC7457381, LOC7457389, LOC7457390, LOC7457510, LOC7457558, LOC7457564, LOC7457571, LOC7457576, LOC7457663, LOC7457676, LOC7457734, LOC7457736, LOC7457742, LOC7457743, LOC7457808, LOC7457815, LOC7457819, LOC7457838,
LOC7457882, LOC7457891, LOC7457923, LOC7457969, LOC7457975, LOC7458045, LOC7458049, LOC7458092, LOC7458100, LOC7458126, LOC7458128, LOC7458160, LOC7458162, LOC7458169, LOC7458186, LOC7458244, LOC7458259, LOC7458282, LOC7458300, LOC7458397, LOC7458406, LOC7458409, LOC7458436, LOC7458457, LOC7458472,
LOC7458474, LOC7458546, LOC7458581, LOC7458594, LOC7458597, LOC7458664, LOC7458743, LOC7458773, LOC7458787, LOC7458819, LOC7458829, LOC7458852, LOC7458853, LOC7458895, LOC7458910, LOC7458917, LOC7458945, LOC7459000, LOC7459020, LOC7459028, LOC7459044, LOC7459046, LOC7459079, LOC7459089, LOC7459094,
LOC7459182, LOC7459189, LOC7459190, LOC7459191, LOC7459483, LOC7459525, LOC7459534, LOC7459549, LOC7459757, LOC7459759, LOC7459789, LOC7459870, LOC7459879, LOC7459881, LOC7459885, LOC7459997, LOC7460054, LOC7460056, LOC7460071, LOC7460073, LOC7460084, LOC7460091, LOC7460201, LOC7460206, LOC7460208,
LOC7460242, LOC7460246, LOC7460251, LOC7460271, LOC7460356, LOC7460401, LOC7460408, LOC7460434, LOC7460438, LOC7460443, LOC7460456, LOC7460460, LOC7460462, LOC7460474, LOC7460488, LOC7460510, LOC7460530, LOC7460539, LOC7460555, LOC7460556, LOC7460558, LOC7460576, LOC7460659, LOC7460660, LOC7460666,
LOC7460667, LOC7460689, LOC7460696, LOC7460701, LOC7460705, LOC7460712, LOC7460715, LOC7460721, LOC7460751, LOC7460768, LOC7460777, LOC7460787, LOC7460789, LOC7460797, LOC7460798, LOC7460802, LOC7460811, LOC7460816, LOC7460841, LOC7460843, LOC7460924, LOC7460936, LOC7460965, LOC7460978, LOC7461224,
LOC7461246, LOC7461284, LOC7461287, LOC7461292, LOC7461325, LOC7461343, LOC7461361, LOC7461389, LOC7461390, LOC7461528, LOC7461588, LOC7461597, LOC7461603, LOC7461630, LOC7461639, LOC7461665, LOC7461668, LOC7461703, LOC7461704, LOC7461721, LOC7461722, LOC7461744, LOC7461746, LOC7461757, LOC7461768,
LOC7461769, LOC7461793, LOC7461810, LOC7461818, LOC7461821, LOC7461823, LOC7461834, LOC7461842, LOC7461845, LOC7461965, LOC7461986, LOC7461987, LOC7461994, LOC7462032, LOC7462039, LOC7462047, LOC7462050, LOC7462063, LOC7462081, LOC7462084, LOC7462094, LOC7462099, LOC7462115, LOC7462129, LOC7462141,
LOC7462238, LOC7462248, LOC7462254, LOC7462280, LOC7462297, LOC7462301, LOC7462314, LOC7462455, LOC7462479, LOC7462493, LOC7462525, LOC7462530, LOC7462563, LOC7462595, LOC7462600, LOC7462608, LOC7462634, LOC7462645, LOC7462659, LOC7462666, LOC7462773, LOC7462781, LOC7462842, LOC7462848, LOC7462849,
LOC7462860, LOC7462867, LOC7462868, LOC7462871, LOC7462875, LOC7462877, LOC7462880, LOC7462900, LOC7462904, LOC7462919, LOC7462924, LOC7462936, LOC7462940, LOC7462968, LOC7463016, LOC7463030, LOC7463038, LOC7463056, LOC7463057, LOC7463058, LOC7463059, LOC7463069, LOC7463094, LOC7463101, LOC7463134,
LOC7463139, LOC7463170, LOC7463191, LOC7463192, LOC7463220, LOC7463313, LOC7463324, LOC7463332, LOC7463350, LOC7463373, LOC7463381, LOC7463465, LOC7463575, LOC7463612, LOC7463625, LOC7463692, LOC7463727, LOC7463745, LOC7463754, LOC7463811, LOC7463819, LOC7463851, LOC7463856, LOC7463887, LOC7463986,
LOC7463987, LOC7463992, LOC7464014, LOC7464026, LOC7464028, LOC7464048, LOC7464099, LOC7464102, LOC7464311, LOC7464314, LOC7464316, LOC7464474, LOC7464501, LOC7464539, LOC7464560, LOC7464563, LOC7464564, LOC7464578, LOC7464581, LOC7464582, LOC7464583, LOC7464602, LOC7464615, LOC7464623, LOC7464645,
LOC7464667, LOC7464719, LOC7464740, LOC7464777, LOC7464813, LOC7464815, LOC7464824, LOC7464842, LOC7464863, LOC7464866, LOC7464873, LOC7464883, LOC7464891, LOC7464897, LOC7464901, LOC7464908, LOC7464910, LOC7464914, LOC7464920, LOC7465045, LOC7465048, LOC7465051, LOC7465068, LOC7465101, LOC7465102,
LOC7465103, LOC7465105, LOC7465122, LOC7465130, LOC7465151, LOC7465165, LOC7465172, LOC7465175, LOC7465177, LOC7465219, LOC7465237, LOC7465241, LOC7465255, LOC7465288, LOC7465291, LOC7465295, LOC7465307, LOC7465314, LOC7465332, LOC7465333, LOC7465343, LOC7465355, LOC7465373, LOC7465389, LOC7465409

MapMan bin: RNA biosynthesis
Identifier: 15
Child terms with annotated genes: RNA biosynthesis > DNA-dependent RNA polymerase (Pol) complexes (36); RNA biosynthesis > RNA polymerase I-dependent transcription (8); RNA biosynthesis > RNA polymerase II-dependent transcription (223); RNA biosynthesis > RNA polymerase III-dependent transcription (28); RNA biosynthesis > transcriptional regulation (2468); RNA biosynthesis > organelle machinery (98)
